# Aminoacyl-tRNA biosynthesis - Pseudoalteromonas sp. MT33b
KEGG pathway psmb00970
Organism: Pseudoalteromonas sp. MT33b (Prokaryotes > Bacteria > other Gammaproteobacteria > Pseudoalteromonas)
Projected from a reference pathway through KEGG orthologs, so not all of it need apply to this organism.
Class: Genetic Information Processing > Translation

Reactions:
- L-Tyrosine => L-Tyrosyl-tRNA(Tyr). ATP + L-Tyrosine + tRNA(Tyr) <=> AMP + Diphosphate + L-Tyrosyl-tRNA(Tyr) (R02918, EC 6.1.1.1). Catalysed by tyrosyl-tRNA synthetase: H3302_04000.
- L-Alanine => L-Alanyl-tRNA. ATP + L-Alanine + tRNA(Ala) <=> AMP + Diphosphate + L-Alanyl-tRNA (R03038, EC 6.1.1.7). Catalysed by alanyl-tRNA synthetase: alaS (H3302_03935).
- L-Arginine => L-Arginyl-tRNA(Arg). ATP + L-Arginine + tRNA(Arg) <=> AMP + Diphosphate + L-Arginyl-tRNA(Arg) (R03646, EC 6.1.1.19). Catalysed by arginyl-tRNA synthetase: argS (H3302_03670).
- L-Asparagine => L-Asparaginyl-tRNA(Asn). ATP + L-Asparagine + tRNA(Asn) <=> AMP + Diphosphate + L-Asparaginyl-tRNA(Asn) (R03648, EC 6.1.1.22). Catalysed by asparaginyl-tRNA synthetase: asnS (H3302_08220).
- L-Cysteine => L-Cysteinyl-tRNA(Cys). ATP + L-Cysteine + tRNA(Cys) <=> AMP + Diphosphate + L-Cysteinyl-tRNA(Cys) (R03650, EC 6.1.1.16). Catalysed by cysteinyl-tRNA synthetase: H3302_05080.
- L-Glutamine => Glutaminyl-tRNA. ATP + L-Glutamine + tRNA(Gln) <=> AMP + Diphosphate + Glutaminyl-tRNA (R03652, EC 6.1.1.18). Catalysed by glutaminyl-tRNA synthetase: glnS (H3302_07365).
- Glycine => Glycyl-tRNA(Gly). ATP + Glycine + tRNA(Gly) <=> AMP + Diphosphate + Glycyl-tRNA(Gly) (R03654, EC 6.1.1.14). Catalysed by glycyl-tRNA synthetase alpha chain: glyQ (H3302_00025); glycyl-tRNA synthetase beta chain: glyS (H3302_00030).
- L-Histidine => L-Histidyl-tRNA(His). ATP + L-Histidine + tRNA(His) <=> AMP + Diphosphate + L-Histidyl-tRNA(His) (R03655, EC 6.1.1.21). Catalysed by histidyl-tRNA synthetase: hisS (H3302_17635).
- L-Isoleucine => L-Isoleucyl-tRNA(Ile). ATP + L-Isoleucine + tRNA(Ile) <=> AMP + Diphosphate + L-Isoleucyl-tRNA(Ile) (R03656, EC 6.1.1.5). Catalysed by isoleucyl-tRNA synthetase: ileS (H3302_10720).
- L-Leucine => L-Leucyl-tRNA. ATP + L-Leucine + tRNA(Leu) <=> AMP + Diphosphate + L-Leucyl-tRNA (R03657, EC 6.1.1.4). Catalysed by leucyl-tRNA synthetase: leuS (H3302_10185).
- L-Lysine => L-Lysyl-tRNA. ATP + L-Lysine + tRNA(Lys) <=> AMP + Diphosphate + L-Lysyl-tRNA (R03658, EC 6.1.1.6). Catalysed by lysyl-tRNA synthetase, class II: lysS (H3302_03765).
- L-Methionine => L-Methionyl-tRNA. ATP + L-Methionine + tRNA(Met) <=> AMP + Diphosphate + L-Methionyl-tRNA (R03659, EC 6.1.1.10). Catalysed by methionyl-tRNA synthetase: metG (H3302_06700).
- L-Methionyl-tRNA + 10-Formyltetrahydrofolate <=> Tetrahydrofolate + N-Formylmethionyl-tRNA (R03940, EC 2.1.2.9). Catalysed by methionyl-tRNA formyltransferase: fmt (H3302_00110).
- L-Phenylalanine => L-Phenylalanyl-tRNA(Phe). ATP + L-Phenylalanine + tRNA(Phe) <=> AMP + Diphosphate + L-Phenylalanyl-tRNA(Phe) (R03660, EC 6.1.1.20). Catalysed by phenylalanyl-tRNA synthetase alpha chain: pheS (H3302_06420); phenylalanyl-tRNA synthetase beta chain: pheT (H3302_06425).
- L-Proline => L-Prolyl-tRNA(Pro). ATP + L-Proline + tRNA(Pro) <=> AMP + Diphosphate + L-Prolyl-tRNA(Pro) (R03661, EC 6.1.1.15). Catalysed by prolyl-tRNA synthetase: H3302_08270.
- L-Serine => L-Seryl-tRNA(Ser). ATP + L-Serine + tRNA(Ser) <=> AMP + Diphosphate + L-Seryl-tRNA(Ser) (R03662, EC 6.1.1.11). Catalysed by seryl-tRNA synthetase: serS (H3302_08545).
- L-Threonine => L-Threonyl-tRNA(Thr). ATP + L-Threonine + tRNA(Thr) <=> AMP + Diphosphate + L-Threonyl-tRNA(Thr) (R03663, EC 6.1.1.3). Catalysed by threonyl-tRNA synthetase: thrS (H3302_08475).
- L-Tryptophan => L-Tryptophanyl-tRNA(Trp). ATP + L-Tryptophan + tRNA(Trp) <=> AMP + Diphosphate + L-Tryptophanyl-tRNA(Trp) (R03664, EC 6.1.1.2). Catalysed by tryptophanyl-tRNA synthetase: trpS (H3302_13985).
- L-Valine => L-Valyl-tRNA(Val). ATP + L-Valine + tRNA(Val) <=> AMP + Diphosphate + L-Valyl-tRNA(Val) (R03665, EC 6.1.1.9). Catalysed by valyl-tRNA synthetase: H3302_12490.
- L-Aspartate => L-Aspartyl-tRNA(Asp). tRNA(Asp) + L-Aspartate + ATP <=> L-Aspartyl-tRNA(Asp) + Diphosphate + AMP (R05577, EC 6.1.1.12). Catalysed by aspartyl-tRNA synthetase: aspS (H3302_06200).
- L-Glutamate => L-Glutamyl-tRNA(Glu). tRNA(Glu) + L-Glutamate + ATP <=> L-Glutamyl-tRNA(Glu) + Diphosphate + AMP (R05578, EC 6.1.1.17). Catalysed by glutamyl-tRNA synthetase: H3302_03530.
- L-Serine => L-Seryl-tRNA(Sec). ATP + L-Serine + tRNA(Sec) <=> AMP + Diphosphate + L-Seryl-tRNA(Sec) (R08218, EC 6.1.1.11). Catalysed by seryl-tRNA synthetase: serS.

Other genes on the map:
- H3302_00190: tRNA Ile [K14227]
- H3302_00195: tRNA Ala [K14218]
- H3302_00310: tRNA Ser [K14233]
- H3302_00315: tRNA Ser [K14233]
- H3302_00750: tRNA Met [K14230]
- H3302_00755: tRNA Met [K14230]
- H3302_00760: tRNA Met [K14230]
- H3302_01570: tRNA Ile [K14227]
- H3302_01575: tRNA Ala [K14218]
- H3302_01650: tRNA Trp [K14235]
- H3302_01865: tRNA Met [K14230]
- H3302_01970: tRNA Gly [K14225]
- H3302_01975: tRNA Gly [K14225]
- H3302_01980: tRNA Gly [K14225]
- H3302_01985: tRNA Gly [K14225]
- H3302_03645: tRNA Trp [K14235]
- H3302_03775: tRNA Ser [K14233]
- H3302_03780: tRNA Arg [K14219]
- H3302_03785: tRNA Arg [K14219]
- H3302_03790: tRNA Arg [K14219]
- H3302_03795: tRNA Arg [K14219]
- H3302_04070: tRNA Phe [K14231]
- H3302_04075: tRNA Thr [K14234]
- H3302_04080: tRNA Phe [K14231]
- H3302_04085: tRNA Thr [K14234]
- H3302_04090: tRNA Phe [K14231]
- H3302_04200: tRNA Arg [K14219]
- H3302_04945: tRNA Met [K14230]
- H3302_05095: tRNA Pro [K14232]
- H3302_05100: tRNA Arg [K14219]
- H3302_05105: tRNA His [K14226]
- H3302_05110: tRNA Pro [K14232]
- H3302_05115: tRNA Pro [K14232]
- H3302_05745: tRNA Val [K14237]
- H3302_05750: tRNA Val [K14237]
- H3302_05755: tRNA Val [K14237]
- H3302_05760: tRNA Val [K14237]
- H3302_05765: tRNA Val [K14237]
- H3302_05770: tRNA Val [K14237]
- H3302_05775: tRNA Val [K14237]
- H3302_05780: tRNA Ala [K14218]
- H3302_05785: tRNA Glu [K14224]
- H3302_05790: tRNA Glu [K14224]
- H3302_05795: tRNA Glu [K14224]
- H3302_05800: tRNA Glu [K14224]
- H3302_05805: tRNA Glu [K14224]
- H3302_05810: tRNA Glu [K14224]
- H3302_05815: tRNA Glu [K14224]
- H3302_05890: tRNA Asn [K14220]
- H3302_05895: tRNA Asn [K14220]
- H3302_05900: tRNA Asn [K14220]
- H3302_05905: tRNA Asn [K14220]
- H3302_06090: tRNA Tyr [K14236]
- H3302_06095: tRNA Tyr [K14236]
- H3302_06345: tRNA Gly [K14225]
- H3302_06350: tRNA Cys [K14222]
- H3302_06355: tRNA Leu [K14228]
- H3302_06360: tRNA Gly [K14225]
- H3302_06365: tRNA Leu [K14228]
- H3302_06370: tRNA Gly [K14225]
- H3302_06375: tRNA Cys [K14222]
- H3302_06380: tRNA Leu [K14228]
- H3302_07155: tRNA Ser [K14233]
- H3302_07160: tRNA Ser [K14233]
- H3302_08385: tRNA Ser [K14233]
- H3302_08675: tRNA Val [K14237]
- H3302_08680: tRNA Val [K14237]
- H3302_09225: tRNA Ser [K14233]
- H3302_09235: tRNA Lys [K14229]
- H3302_09240: tRNA Lys [K14229]
- H3302_09245: tRNA Lys [K14229]
- H3302_09250: tRNA Lys [K14229]
- H3302_09255: tRNA Lys [K14229]
- H3302_09260: tRNA Lys [K14229]
- H3302_09265: tRNA Lys [K14229]
- H3302_09335: tRNA Pro [K14232]
- H3302_09895: tRNA Asp [K14221]
- H3302_09900: tRNA Asp [K14221]
- H3302_09905: tRNA Asp [K14221]
- H3302_09910: tRNA Asp [K14221]
- H3302_09915: tRNA Asp [K14221]
- H3302_09920: tRNA Asp [K14221]
- H3302_09925: tRNA Asp [K14221]
- H3302_10090: tRNA Met [K14230]
- H3302_10095: tRNA Leu [K14228]
- H3302_10100: tRNA Gln [K14223]
- H3302_10105: tRNA Met [K14230]
- H3302_10110: tRNA Leu [K14228]
- H3302_10115: tRNA Gln [K14223]
- H3302_10120: tRNA Leu [K14228]
- H3302_10125: tRNA Gln [K14223]
- H3302_10130: tRNA Leu [K14228]
- H3302_10135: tRNA Gln [K14223]
- H3302_10380: tRNA Leu [K14228]
- H3302_12455: tRNA Leu [K14228]
- H3302_13645: tRNA Arg [K14219]
- H3302_14440: tRNA His [K14226]
- H3302_14755: tRNA Ala [K14218]
- H3302_15300: tRNA Thr [K14234]
- H3302_15305: tRNA Gly [K14225]
- H3302_15310: tRNA Tyr [K14236]
- H3302_15315: tRNA Thr [K14234]

Compounds on the reference map, across all species:
L-Glutamate; Glycine; L-Alanine; L-Lysine; L-Aspartate; L-Arginine; L-Glutamine; L-Serine; L-Methionine; L-Tryptophan; L-Phenylalanine; L-Tyrosine; L-Cysteine; Tetrahydrofolate; L-Leucine; L-Histidine; L-Proline; L-Asparagine; L-Valine; L-Threonine; 10-Formyltetrahydrofolate; L-Isoleucine; L-Alanyl-tRNA; O-Phospho-L-serine; L-Lysyl-tRNA; L-Leucyl-tRNA; L-Arginyl-tRNA(Arg); Glutaminyl-tRNA; Glycyl-tRNA(Gly); L-Methionyl-tRNA; L-Seryl-tRNA(Ser); L-Valyl-tRNA(Val); L-Prolyl-tRNA(Pro); L-Tyrosyl-tRNA(Tyr); L-Aspartyl-tRNA(Asp); L-Glutamyl-tRNA(Glu); L-Histidyl-tRNA(His); L-Threonyl-tRNA(Thr); L-Cysteinyl-tRNA(Cys); L-Isoleucyl-tRNA(Ile); N-Formylmethionyl-tRNA; L-Asparaginyl-tRNA(Asn); L-Phenylalanyl-tRNA(Phe); L-Tryptophanyl-tRNA(Trp); L-Glutamyl-tRNA(Gln); L-Aspartyl-tRNA(Asn); L-Seryl-tRNA(Sec); L-Selenocysteinyl-tRNA(Sec); L-Pyrrolysine; O-Phosphoseryl-tRNA(Sec); O-Phosphoseryl-tRNA(Cys); L-Pyrrolysyl-tRNA(Pyl)

Related pathways:
- Alanine, aspartate and glutamate metabolism; Glycine, serine and threonine metabolism; Cysteine and methionine metabolism; Valine, leucine and isoleucine biosynthesis; Lysine biosynthesis; Arginine and proline metabolism; Histidine metabolism; Tryptophan metabolism; Phenylalanine, tyrosine and tryptophan biosynthesis
